Pathway: Fluorobenzoate degradation - Serratia sp. AS12
KEGG pathway srs00364
Organism: Serratia sp. AS12 (Prokaryotes > Bacteria > Enterobacteria > Serratia)
Derived from the reference map by orthology, which does not show that the pathway is active here.
Class: Metabolism > Xenobiotics biodegradation and metabolism

Reactions
5-Fluoromuconolactone => 2-Maleylacetate. 5-Fluoromuconolactone + H2O <=> 2-Maleylacetate + Hydrofluoric acid (R08120, EC 3.1.1.45). Catalysed by carboxymethylenebutenolidase: SerAS12_0199.
4-Fluoromuconolactone => 2-Maleylacetate. 4-Fluoromuconolactone + H2O <=> 2-Maleylacetate + Hydrofluoric acid (R08121, EC 3.1.1.45). Catalysed by carboxymethylenebutenolidase: SerAS12_0199.
